Caprolactam degradation - Pseudoblastomonas flavescens
KEGG pathway aflv00930
Organism: Pseudoblastomonas flavescens (Prokaryotes > Bacteria > Alphaproteobacteria > Pseudoblastomonas)
Projected from a reference pathway through KEGG orthologs, so not all of it need apply to this organism.
Class: Metabolism > Xenobiotics biodegradation and metabolism

Reactions:
  Adipyl-CoA => 5-Carboxy-2-pentenoyl-CoA. Adipyl-CoA + FAD <=> 5-Carboxy-2-pentenoyl-CoA + FADH2 (R06943, EC 1.3.99.-). Catalysed by acyl-CoA dehydrogenase: QQW98_03935.
  5-Carboxy-2-pentenoyl-CoA => (3S)-3-Hydroxyadipyl-CoA. 5-Carboxy-2-pentenoyl-CoA + H2O <=> (3S)-3-Hydroxyadipyl-CoA (R06942, EC 4.2.1.17). Catalysed by enoyl-CoA hydratase: QQW98_09370.
